# Protein biosynthesis > organelle machinery > plastidial ribosome > large ribosomal subunit proteome > component psPSRP5

Organism: Utricularia gibba
Source: MapMan bin assignment (PLAZA 5.0)

Genes assigned to this bin (2):
- unitig_21.g20673
- unitig_744.g24164

Identifier: 17.7.2.1.32
Parent bin: Protein biosynthesis > organelle machinery > plastidial ribosome > large ribosomal subunit proteome
